Pavir.2NG431300 targets
Panicum virgatum, PlantRegMap

Method: promoter motif matches that lie in conserved elements or pass the FunTFBS conservation filter

Targets with a functional binding site (FunTFBS) (100):
Pavir.1KG019000, Pavir.1KG034400, Pavir.1KG237100, Pavir.1KG412400, Pavir.1KG412500, Pavir.1NG018400, Pavir.1NG107400, Pavir.1NG371600, Pavir.1NG371700, Pavir.1NG469600, Pavir.2KG082400, Pavir.2KG115100, Pavir.2KG297900, Pavir.2NG145800, Pavir.2NG378500, Pavir.2NG378800, Pavir.2NG600900, Pavir.2NG602700, Pavir.2NG641900, Pavir.3KG084400, Pavir.3KG114300, Pavir.3KG190400, Pavir.3KG323300, Pavir.3KG330500, Pavir.3KG494700,
Pavir.3NG170200, Pavir.4KG003200, Pavir.4KG012800, Pavir.4KG258600, Pavir.4NG020800, Pavir.4NG020900, Pavir.4NG029300, Pavir.4NG151400, Pavir.4NG170100, Pavir.4NG225500, Pavir.4NG338700, Pavir.5KG001300, Pavir.5KG003500, Pavir.5KG059100, Pavir.5KG219300, Pavir.5KG292000, Pavir.5KG449100, Pavir.5KG668500, Pavir.5KG756800, Pavir.5KG757900, Pavir.5NG004700, Pavir.5NG200400, Pavir.5NG202200, Pavir.5NG204300, Pavir.5NG272600,
Pavir.5NG396700, Pavir.5NG396800, Pavir.5NG576800, Pavir.6KG024300, Pavir.6KG131700, Pavir.6KG210400, Pavir.6KG368500, Pavir.6KG376600, Pavir.6NG029900, Pavir.6NG054800, Pavir.6NG247400, Pavir.6NG254200, Pavir.7KG083700, Pavir.7KG348800, Pavir.7NG121200, Pavir.7NG303000, Pavir.8KG025100, Pavir.8KG281500, Pavir.8NG195100, Pavir.8NG223000, Pavir.9KG037100, Pavir.9KG082400, Pavir.9KG234000, Pavir.9KG317000, Pavir.9KG384700,
Pavir.9KG629400, Pavir.9KG629500, Pavir.9NG017800, Pavir.9NG065300, Pavir.9NG236500, Pavir.9NG297900, Pavir.9NG317400, Pavir.9NG382200, Pavir.9NG382300, Pavir.9NG382800, Pavir.9NG396100, Pavir.9NG398800, Pavir.9NG440600, Pavir.9NG478900, Pavir.9NG578300, Pavir.9NG649900, Pavir.9NG849500, Pavir.J151900, Pavir.J152000, Pavir.J286500, Pavir.J306000, Pavir.J362300, Pavir.J564500, Pavir.J574300, Pavir.J684500

Targets with a motif in a conserved element (325):
Pavir.1KG018700, Pavir.1KG043200, Pavir.1KG050300, Pavir.1KG050400, Pavir.1KG077400, Pavir.1KG094400, Pavir.1KG168900, Pavir.1KG256500, Pavir.1KG302400, Pavir.1KG467500, Pavir.1KG467600, Pavir.1KG470000, Pavir.1KG519600, Pavir.1KG528200, Pavir.1KG529800, Pavir.1KG530100, Pavir.1KG539800, Pavir.1KG544500, Pavir.1NG026600, Pavir.1NG064600, Pavir.1NG084900, Pavir.1NG108100, Pavir.1NG121500, Pavir.1NG121600, Pavir.1NG124400,
Pavir.1NG124500, Pavir.1NG221900, Pavir.1NG222000, Pavir.1NG310800, Pavir.1NG330800, Pavir.1NG366100, Pavir.1NG366600, Pavir.1NG370100, Pavir.1NG444900, Pavir.1NG459900, Pavir.1NG493300, Pavir.1NG509500, Pavir.1NG516000, Pavir.1NG517700, Pavir.1NG561700, Pavir.2KG054600, Pavir.2KG077900, Pavir.2KG081700, Pavir.2KG083100, Pavir.2KG087600, Pavir.2KG111500, Pavir.2KG152800, Pavir.2KG188300, Pavir.2KG188900, Pavir.2KG271300,
Pavir.2KG334000, Pavir.2KG342700, Pavir.2KG418000, Pavir.2KG452100, Pavir.2KG456500, Pavir.2KG460500, Pavir.2KG460600, Pavir.2KG512800, Pavir.2KG539800, Pavir.2KG545500, Pavir.2KG560100, Pavir.2KG560200, Pavir.2KG576800, Pavir.2NG035600, Pavir.2NG055900, Pavir.2NG056900, Pavir.2NG061800, Pavir.2NG107200, Pavir.2NG145000, Pavir.2NG164000, Pavir.2NG192300, Pavir.2NG194700, Pavir.2NG204800, Pavir.2NG205700, Pavir.2NG238500,
Pavir.2NG238600, Pavir.2NG374000, Pavir.2NG374200, Pavir.2NG389000, Pavir.2NG472100, Pavir.2NG486600, Pavir.2NG514100, Pavir.2NG519800, Pavir.2NG558100, Pavir.2NG562500, Pavir.2NG599000, Pavir.2NG608600, Pavir.2NG645500, Pavir.2NG650800, Pavir.3KG197900, Pavir.3KG199300, Pavir.3KG199400, Pavir.3KG245200, Pavir.3KG253400, Pavir.3KG279300, Pavir.3KG283800, Pavir.3KG300400, Pavir.3KG305100, Pavir.3KG338700, Pavir.3KG348700,
Pavir.3KG352900, Pavir.3KG385000, Pavir.3KG402600, Pavir.3KG452700, Pavir.3KG476500, Pavir.3KG486900, Pavir.3KG550900, Pavir.3KG567000, Pavir.3NG014900, Pavir.3NG069400, Pavir.3NG087000, Pavir.3NG111100, Pavir.3NG123300, Pavir.3NG125800, Pavir.3NG205300, Pavir.3NG227100, Pavir.3NG263000, Pavir.3NG282100, Pavir.3NG306400, Pavir.3NG316800, Pavir.4KG052900, Pavir.4KG132600, Pavir.4KG133000, Pavir.4KG160300, Pavir.4KG199900,
Pavir.4KG258200, Pavir.4KG265300, Pavir.4KG294400, Pavir.4KG302500, Pavir.4KG319700, Pavir.4KG364700, Pavir.4KG372100, Pavir.4NG046100, Pavir.4NG100500, Pavir.4NG120300, Pavir.4NG174400, Pavir.4NG194000, Pavir.4NG196700, Pavir.4NG293400, Pavir.4NG299800, Pavir.4NG340200, Pavir.5KG039000, Pavir.5KG048700, Pavir.5KG106400, Pavir.5KG125700, Pavir.5KG126700, Pavir.5KG164300, Pavir.5KG197300, Pavir.5KG291300, Pavir.5KG368500,
Pavir.5KG390900, Pavir.5KG429800, Pavir.5KG537900, Pavir.5KG539700, Pavir.5KG550400, Pavir.5KG558300, Pavir.5KG607300, Pavir.5KG625700, Pavir.5KG639200, Pavir.5KG639300, Pavir.5KG701800, Pavir.5KG729300, Pavir.5NG031500, Pavir.5NG048500, Pavir.5NG051600, Pavir.5NG115000, Pavir.5NG156100, Pavir.5NG165800, Pavir.5NG184100, Pavir.5NG236200, Pavir.5NG286400, Pavir.5NG300700, Pavir.5NG301800, Pavir.5NG310000, Pavir.5NG321100,
Pavir.5NG339300, Pavir.5NG353300, Pavir.5NG395900, Pavir.5NG407800, Pavir.5NG496600, Pavir.5NG496700, Pavir.5NG497300, Pavir.5NG504100, Pavir.5NG539200, Pavir.5NG558600, Pavir.5NG575700, Pavir.6KG018800, Pavir.6KG025700, Pavir.6KG121700, Pavir.6KG148700, Pavir.6KG164000, Pavir.6KG221800, Pavir.6KG235200, Pavir.6KG250200, Pavir.6KG293600, Pavir.6KG295800, Pavir.6KG342500, Pavir.6KG370300, Pavir.6KG374300, Pavir.6KG392300,
Pavir.6KG392400, Pavir.6NG022900, Pavir.6NG161100, Pavir.6NG165700, Pavir.6NG172000, Pavir.6NG271900, Pavir.6NG281600, Pavir.6NG304100, Pavir.6NG318700, Pavir.6NG342000, Pavir.6NG342100, Pavir.7KG082100, Pavir.7KG090100, Pavir.7KG235600, Pavir.7KG244800, Pavir.7KG245400, Pavir.7KG248000, Pavir.7KG267100, Pavir.7KG296100, Pavir.7KG304400, Pavir.7KG315200, Pavir.7KG334300, Pavir.7KG334400, Pavir.7KG377300, Pavir.7KG391700,
Pavir.7KG392600, Pavir.7KG408600, Pavir.7KG410500, Pavir.7KG423400, Pavir.7NG051200, Pavir.7NG055600, Pavir.7NG086300, Pavir.7NG136500, Pavir.7NG177900, Pavir.7NG200200, Pavir.7NG214300, Pavir.7NG215500, Pavir.7NG219800, Pavir.7NG219900, Pavir.7NG283000, Pavir.7NG292300, Pavir.7NG342500, Pavir.7NG344100, Pavir.7NG359100, Pavir.7NG359200, Pavir.7NG383000, Pavir.7NG436700, Pavir.7NG439800, Pavir.8KG289600, Pavir.8NG067200,
Pavir.8NG075900, Pavir.8NG255800, Pavir.8NG354600, Pavir.9KG010700, Pavir.9KG012600, Pavir.9KG015500, Pavir.9KG029200, Pavir.9KG033400, Pavir.9KG038200, Pavir.9KG038300, Pavir.9KG202000, Pavir.9KG208000, Pavir.9KG209300, Pavir.9KG212600, Pavir.9KG309000, Pavir.9KG342200, Pavir.9KG397400, Pavir.9KG409400, Pavir.9KG418600, Pavir.9KG471000, Pavir.9KG502000, Pavir.9KG510000, Pavir.9KG514600, Pavir.9KG521100, Pavir.9KG523800,
Pavir.9KG537600, Pavir.9KG553000, Pavir.9KG619200, Pavir.9KG641100, Pavir.9KG649700, Pavir.9NG045600, Pavir.9NG052600, Pavir.9NG064400, Pavir.9NG084900, Pavir.9NG089200, Pavir.9NG104500, Pavir.9NG115400, Pavir.9NG140400, Pavir.9NG150100, Pavir.9NG203800, Pavir.9NG280000, Pavir.9NG280100, Pavir.9NG337600, Pavir.9NG418500, Pavir.9NG453000, Pavir.9NG460900, Pavir.9NG464300, Pavir.9NG468400, Pavir.9NG498500, Pavir.9NG546100,
Pavir.9NG552400, Pavir.9NG570500, Pavir.9NG616400, Pavir.9NG616800, Pavir.9NG616900, Pavir.9NG623800, Pavir.9NG625900, Pavir.9NG663100, Pavir.9NG680300, Pavir.9NG699500, Pavir.9NG713500, Pavir.9NG737100, Pavir.9NG739600, Pavir.9NG813500, Pavir.J267600, Pavir.J286400, Pavir.J322800, Pavir.J385200, Pavir.J387000, Pavir.J387100, Pavir.J513500, Pavir.J555100, Pavir.J599500, Pavir.J676100, Pavir.J697100
